# Glutathione metabolism - Pseudomonas nunensis
KEGG pathway pnb00480
Organism: Pseudomonas nunensis (Prokaryotes > Bacteria > other Gammaproteobacteria > Pseudomonas)
The steps and any description are KEGG's general ones. This genome's genes are matched to them by orthology.
Only part of this genome's gene assignments is listed here.
Class: Metabolism > Metabolism of other amino acids

[Glutathione biosynthesis, glutamate => glutathione (module M00118, complete in this genome)]
(1) L-Glutamate => gamma-L-Glutamyl-L-cysteine. ATP + L-Glutamate + L-Cysteine <=> ADP + Orthophosphate + gamma-L-Glutamyl-L-cysteine (R00894, EC 6.3.2.2). Catalysed by glutamate---cysteine ligase: gshA (NK667_25940).
(2) gamma-L-Glutamyl-L-cysteine => Glutathione. ATP + gamma-L-Glutamyl-L-cysteine + Glycine <=> ADP + Orthophosphate + Glutathione (R00497, EC 6.3.2.3). Catalysed by glutathione synthase: gshB (NK667_29535).

[Further reactions]
- 5-Oxoproline => L-Glutamate. ATP + 5-Oxoproline + 2 H2O <=> ADP + Orthophosphate + L-Glutamate (R00251, EC 3.5.2.9). Catalysed by 5-oxoprolinase (ATP-hydrolysing) subunit B: NK667_19990.
- NADPH + Glutathione disulfide => NADP+ + Glutathione. 2 Glutathione + NADP+ <=> Glutathione disulfide + NADPH + H+ (R00115, EC 1.8.1.7). Catalysed by glutathione reductase (NADPH): gorA (NK667_10135).
- Glutathione => Glutathione disulfide. Hydrogen peroxide + 2 Glutathione <=> Glutathione disulfide + 2 H2O (R00274, EC 1.11.1.9). Catalysed by glutathione peroxidase: NK667_04370.
- Glutathione => Cys-Gly + L-Glutamate. Glutathione + H2O <=> Cys-Gly + L-Glutamate (R00494, EC 3.4.19.13). Catalysed by gamma-glutamyltranspeptidase / glutathione hydrolase: ggt (NK667_00170), ggt (NK667_06825).
- Cys-Gly => Glycine + L-Cysteine. Cys-Gly + H2O <=> L-Cysteine + Glycine (R00899, EC 3.4.11.1, 3.4.11.2). Catalysed by leucyl aminopeptidase: NK667_22180; aminopeptidase N: pepN (NK667_13565).
- Glutathione + L-Amino acid => (5-L-Glutamyl)-L-amino acid + Cys-Gly. Glutathione + L-Amino acid <=> Cys-Gly + (5-L-Glutamyl)-L-amino acid (R01262, EC 2.3.2.2). Catalysed by gamma-glutamyltranspeptidase / glutathione hydrolase: ggt.
- RX + Glutathione => R-S-Glutathione. RX + Glutathione <=> Halide + R-S-Glutathione (R03522, EC 2.5.1.18). Catalysed by glutathione S-transferase: gstA (NK667_14065).
- R-S-Glutathione => R-S-Cysteinylglycine + L-Glutamate. R-S-Glutathione + H2O <=> R-S-Cysteinylglycine + L-Glutamate (R03916, EC 2.3.2.2). Catalysed by gamma-glutamyltranspeptidase / glutathione hydrolase: ggt.
- R-S-Cysteinylglycine => S-Substituted L-cysteine + Glycine. R-S-Cysteinylglycine + H2O <=> S-Substituted L-cysteine + Glycine (R04951, EC 3.4.11.1, 3.4.11.2). Catalysed by leucyl aminopeptidase: NK667_22180; aminopeptidase N: pepN.
- NADP+ => NADPH. 6-Phospho-D-gluconate + NADP+ <=> D-Ribulose 5-phosphate + CO2 + NADPH + H+ (R01528, EC 1.1.1.44). Catalysed by 6-phosphogluconate dehydrogenase: gnd (NK667_12020).
- NADP+ => NADPH. beta-D-Glucose 6-phosphate + NADP+ <=> D-Glucono-1,5-lactone 6-phosphate + NADPH + H+ (R02736, EC 1.1.1.363, 1.1.1.49). Catalysed by glucose-6-phosphate 1-dehydrogenase: zwf (NK667_02470), zwf (NK667_12015).
- L-Ornithine => Putrescine. L-Ornithine <=> Putrescine + CO2 (R00670, EC 4.1.1.17). Catalysed by ornithine decarboxylase: speF (NK667_10910), NK667_23115.
- Putrescine => Spermidine. S-Adenosylmethioninamine + Putrescine <=> 5'-Methylthioadenosine + Spermidine (R01920, EC 2.5.1.16). Catalysed by spermidine synthase: NK667_12495, speE (NK667_18235).
- Cadaverine => Aminopropylcadaverine. S-Adenosylmethioninamine + Cadaverine <=> 5'-Methylthioadenosine + Aminopropylcadaverine (R08359, EC 2.5.1.16). Catalysed by spermidine synthase: NK667_12495, speE.

[Modules complete in this genome]
- Glutathione biosynthesis, glutamate => glutathione (M00118)
